Toll Like Receptor 4 (TLR4) Cascade

Organism: Danio rerio
Source: Reactome R-DRE-166016; GO: toll-like receptor 4 signaling pathway (GO:0034142)

Inferred computationally, by protein orthology, from the curated human pathway; names of forms and residue numbers follow that pathway's proteins.

PMID: 15588429, 15845500, 15596121

Parent pathway: Toll-like Receptor Cascades
Contains the pathways:
- MyD88-independent TLR4 cascade
- MyD88:MAL(TIRAP) cascade initiated on plasma membrane

Steps (the source gives no order):

Reaction 1: Association of LBP with LPS
Inputs: LBP + LPS
Outputs: LBP:bacterial LPS
Compartment: extracellular region
Inhibited by: BPI
Where:
  LPS = lipopolysaccharide
  LBP:bacterial LPS = complex of LBP, LPS
PMID: 19269309, 1698311, 2477488

Reaction 2: Endocytosis of TRAM (TICAM2)
Inputs: phospho-ticam1 [plasma membrane]
Outputs: phospho-ticam1 [endosome membrane]
Inhibited by: PTPN4 (ptpn4a) [cytosol]
Where:
  phospho-ticam1: with N-myristoylglycine at 2, O-phospho-L-serine at 16
PMID: 16757566, 18297073, 25825441, 18222170

Members (sub-pathways included) (74): A0A0N4SUD2, A0A0R4IJE4, A0A0R4IN79, A0A0R4IR32, A0A8N7T7L4, E7EYZ1, E7F4Y9, F1QBC9, F1QDJ2, F1QIZ9, atf1, casp10, chuk, creb1b, cul1a, dusp3a, dusp4, dusp6, dusp7, fosab, ikbip, ikbkb, ikbkg, irak1, irf7, jun, map2k4a, map2k6, map2k7, map3k7, mapk1, mapk11, mapk14a, mapk14b, mapk3, mapk7, mapk8b, mapk9, mapkapk2a, mapkapk3, n4bp1, nlrx1, nod2, optn, pafah1b1a, peli1b, peli2, peli3, ppp2caa, ppp2cb, ppp2r1ba, ppp2r1bb, ppp2r5d, ptpn4a, ripk2, rps27a, rps6ka2, rps6ka3a, rps6ka5, skp1, tab2, tab3, tank, tbk1, ticam1, tlr4bb, traf3, traf6, uba52, ubc, ube2na, ube2nb, ube2v1, vrk3